Adenosylcobalamin biosynthesis in Subsaximicrobium wynnwilliamsii

Class: Cofactor biosynthesis. Proteins placed by automatic annotation (unreviewed entries).

Sub-pathway: adenosylcobalamin from cob(II)yrinate a,c-diamide
Step 2 of 7: corrinoid adenosyltransferase (EC 2.5.1.17). Genes: ESY86_16975 (A0A5C6ZCV9)
  2 cob(II)yrinate a,c diamide + reduced [electron-transfer flavoprotein] + 2 ATP = 2 adenosylcob(III)yrinate a,c-diamide + 2 triphosphate + oxidized [electron-transfer flavoprotein] + 3 H(+) [RHEA:11528]
  2 cob(II)alamin + reduced [electron-transfer flavoprotein] + 2 ATP = 2 adenosylcob(III)alamin + 2 triphosphate + oxidized [electron-transfer flavoprotein] + 3 H(+) [RHEA:28671]
